Pathway: Virion - Hepatitis viruses - Penicillium rubens
KEGG pathway pcs03272
Organism: Penicillium rubens (Eukaryotes > Fungi > Ascomycetes > Eurotiomycetes)
Derived from the reference map by orthology, which does not show that the pathway is active here.
Class: Genetic Information Processing > Information processing in viruses

Genes:
N7525_002470: uncharacterized protein [K12183]
N7525_000256: uncharacterized protein [K12194]
N7525_001009: uncharacterized protein [K12196]
N7525_000060: uncharacterized protein [K12197]
N7525_004680: uncharacterized protein [K12200]
N7525_006638: uncharacterized protein [K15053]
